Ubiquinone and other terpenoid-quinone biosynthesis in Lachnospiraceae nov ERR2230114
Subsystem of AGORA2 Lachnospiraceae nov ERR2230114, a genome-scale metabolic model of Lachnospiraceae nov ERR2230114, version 2.01. It holds 13 reactions and 1 gene.
Reactions are grouped by the subsystem they have in other AGORA2 strains.

- 4-hydroxybenzoate + all-trans-Octaprenyl diphosphate => 3-Octaprenyl-4-hydroxybenzoate + Diphosphate in the cytoplasm. Hydroxybenzoate octaprenyltransferase (EC 2.5.1.39), no gene assigned.
- 3-Octaprenyl-4-hydroxybenzoate + H+ => 2-Octaprenylphenol + CO2 in the cytoplasm. Octaprenyl-hydroxybenzoate decarboxylase (EC 4.1.1.-), no gene assigned.
- 2-Octaprenylphenol + 2 ATP + 3 H2O + NAD+ => 2-Octaprenyl-6-hydroxyphenol + 2 ADP + 3 H+ + NADH + 2 phosphate in the cytoplasm. 2-Octaprenylphenol hydroxylase (anaerobic), no gene assigned.
- 2-Octaprenyl-6-hydroxyphenol + S-Adenosyl-L-methionine => 2-Octaprenyl-6-methoxyphenol + S-Adenosyl-L-homocysteine + H+ in the cytoplasm. 2-octaprenyl-6-hydroxyphenol methylase (EC 2.1.1.222, 2.1.1.64), no gene assigned.
- 2-Octaprenyl-6-methoxyphenol + 2 ATP + 3 H2O + NAD+ => 2-Octaprenyl-6-methoxy-1,4-benzoquinol + 2 ADP + 3 H+ + NADH + 2 phosphate in the cytoplasm. 2-octaprenyl-6-methoxyphenol hydroxylase (anaerobic) (EC 1.14.13.-), no gene assigned.
- 2-Octaprenyl-6-methoxy-1,4-benzoquinol + S-Adenosyl-L-methionine => 2-Octaprenyl-3-methyl-6-methoxy- 1,4-benzoquinol + S-Adenosyl-L-homocysteine + H+ in the cytoplasm. 2-Octaprenyl-6-methoxy-benzoquinol methylase (EC 2.1.1.201), no gene assigned.
- 2-Octaprenyl-3-methyl-6-methoxy- 1,4-benzoquinol + 2 ATP + 3 H2O + NAD+ => 2-Octaprenyl-3-methyl-5-hydroxy-6-methoxy-1,4-benzoquinol + 2 ADP + 3 H+ + NADH + 2 phosphate in the cytoplasm. 2-Octaprenyl-3-methyl-6-methoxy-1,4-benzoquinol hydroxylase (anaerobic) (EC 1.14.13.-), no gene assigned.
- 2-Octaprenyl-3-methyl-5-hydroxy-6-methoxy-1,4-benzoquinol + S-Adenosyl-L-methionine => S-Adenosyl-L-homocysteine + H+ + Ubiquinol-8 in the cytoplasm. 3-Dimethylubiquinonol 3-methyltransferase (EC 2.1.1.64), no gene assigned.
- S-Adenosyl-L-homocysteine + H+ + Menaquinone 7 => 2-Demethylmenaquinone 7 + S-Adenosyl-L-methionine in the cytoplasm. S-adenosylmethione:2-demthylmenaquinone methyltransferase (menaquinone 7), reversed (EC 2.1.1.163), no gene assigned.
- 2-Demethylmenaquinone 7 + CO2 + NADH + Diphosphate => 1,4-Dihydroxy-2-naphthoate + all-trans-Heptaprenyl diphosphate + NAD+ in the cytoplasm. 1,4-dihydroxy-2-naphthoate polyprenyltransferase (EC 2.5.1.74), no gene assigned.
- 1,4-Dihydroxy-2-naphthoate + H+ + all-trans-Octaprenyl diphosphate => 2-Demethylmenaquinol 8 + CO2 + Diphosphate in the cytoplasm. 1,4-dihydroxy-2-naphthoate octaprenyltransferase (EC 2.5.1.74), no gene assigned.
- 2-Demethylmenaquinone 8 + S-Adenosyl-L-methionine => S-Adenosyl-L-homocysteine + H+ + Menaquinone 8 in the cytoplasm. S-adenosylmethione:2-demthylmenaquinone methyltransferase (menaquinone 8), no gene assigned.
- 2-Oxoglutarate + H+ + Isochorismate => 2-Succinyl-5-enolpyruvyl-6-hydroxy-3-cyclohexene-1-carboxylate + CO2 in the cytoplasm. 2-succinyl-5-enolpyruvyl-6-hydroxy-3-cyclohexene-1-carboxylic-acid synthase (EC 2.2.1.9), encoded by ERR2230114.contigs.RAST.CDS.482.